Organism: Vombatus ursinus. Proteins placed by automatic annotation (unreviewed entries).

Member: [heparan sulfate]-glucosamine N-sulfotransferase (EC 2.8.2.8). Genes: NDST1 (A0A4X2KKP9)
  alpha-D-glucosaminyl-[heparan sulfate](n) + 3'-phosphoadenylyl sulfate = N-sulfo-alpha-D-glucosaminyl-[heparan sulfate](n) + adenosine 3',5'-bisphosphate + 2 H(+) [RHEA:21980]
Member: protein xylosyltransferase (EC 2.4.2.26). Genes: XYLT1 (A0A4X2K1T1), XYLT2 (A0A4X2LRQ4)
  L-seryl-[protein] + UDP-alpha-D-xylose = 3-O-(beta-D-xylosyl)-L-seryl-[protein] + UDP + H(+) [RHEA:50192]
Other members. Genes: LOC114024535 (A0A4X2K7F5), NDST3 (A0A4X2KDK1), NDST2 (A0A4X2L0X3)

Pathway: heparan sulfate biosynthesis (glycan metabolism) in Vombatus ursinus.
